# 676776406 targets

Organism: Sisymbrium irio
Source: PlantRegMap
Method: promoter motif matches that lie in conserved elements or pass the FunTFBS conservation filter

Targets with a functional binding site (FunTFBS) (16):
676716780, 676717516, 676720306, 676722998, 676728882, 676734072, 676735474, 676738032, 676741508, 676751292, 676758970, 676763086, 676767380, 676776818, 676778588, 676780310

Targets with a motif in a conserved element (146):
676708296, 676708642, 676709246, 676711196, 676712588, 676712626, 676712724, 676712888, 676713124, 676713134, 676713276, 676713680, 676715578, 676716992, 676717114, 676717880, 676717956, 676718360, 676720460, 676720462, 676721376, 676721382, 676721386, 676721396, 676721534,
676722046, 676723396, 676723470, 676723550, 676724324, 676724344, 676724360, 676725596, 676725716, 676726692, 676727634, 676728468, 676729098, 676729460, 676729556, 676729620, 676730650, 676730698, 676730700, 676730944, 676731150, 676731152, 676731278, 676731284, 676731294,
676731302, 676733262, 676733556, 676733558, 676733708, 676734074, 676734678, 676735146, 676735406, 676738008, 676738186, 676738194, 676739372, 676739374, 676740260, 676741628, 676742472, 676742474, 676742966, 676743080, 676743102, 676743418, 676743420, 676743550, 676743920,
676744044, 676744102, 676744112, 676744262, 676744310, 676744488, 676744706, 676745234, 676745736, 676746014, 676747026, 676747432, 676747528, 676748294, 676749366, 676749494, 676750690, 676751230, 676751276, 676751334, 676751840, 676752248, 676752666, 676752682, 676753672,
676753746, 676753832, 676754348, 676755872, 676756524, 676758164, 676758168, 676758174, 676758296, 676760790, 676761428, 676761650, 676762460, 676762478, 676762520, 676764306, 676764964, 676765568, 676765610, 676765828, 676771078, 676771538, 676771550, 676774732, 676776282,
676777618, 676779384, 676780044, 676780676, 676781452, 676781978, 676782090, 676782226, 676782680, 676783494, 676786086, 676787826, 676789044, 676789236, 676789782, 676790042, 676791216, 676792308, 676792604, 676793088, 676794160
